# Nicotinate and nicotinamide metabolism - Uruburuella testudinis
KEGG pathway ute00760
Organism: Uruburuella testudinis (Prokaryotes > Bacteria > Betaproteobacteria > Uruburuella)
Projected from a reference pathway through KEGG orthologs, so not all of it need apply to this organism.
Only part of this genome's gene assignments is listed here.
Class: Metabolism > Metabolism of cofactors and vitamins

Reactions
Nicotinate D-ribonucleotide <=> Deamino-NAD+. ATP + Nicotinate D-ribonucleotide <=> Diphosphate + Deamino-NAD+ (R03005, EC 2.7.7.18). Catalysed by nicotinate-nucleotide adenylyltransferase: nadD (LVJ83_01575).
Deamino-NAD+ => NAD+. ATP + Deamino-NAD+ + Ammonia <=> AMP + Diphosphate + NAD+ (R00189, EC 6.3.1.5). Catalysed by NAD+ synthase: nadE (LVJ83_08050).
Succinate semialdehyde => Succinate. Succinate semialdehyde + NAD+ + H2O <=> Succinate + NADH + H+ (R00713, EC 1.2.1.16, 1.2.1.24). Catalysed by succinate-semialdehyde dehydrogenase / glutarate-semialdehyde dehydrogenase: LVJ83_10950; succinate-semialdehyde dehydrogenase: LVJ83_08210.
Succinate semialdehyde => Succinate. Succinate semialdehyde + NADP+ + H2O <=> Succinate + NADPH + H+ (R00714, EC 1.2.1.16, 1.2.1.79). Catalysed by succinate-semialdehyde dehydrogenase / glutarate-semialdehyde dehydrogenase: LVJ83_10950; succinate-semialdehyde dehydrogenase: LVJ83_08210.
Nicotinate D-ribonucleotide <=> Nicotinate. Nicotinate D-ribonucleotide + Diphosphate + ADP + Orthophosphate <=> Nicotinate + 5-Phospho-alpha-D-ribose 1-diphosphate + ATP + H2O + H+ (R01724, EC 6.3.4.21). Catalysed by nicotinate phosphoribosyltransferase: pncB (LVJ83_10940).
Nicotinate D-ribonucleotide => Nicotinate D-ribonucleoside. Nicotinate D-ribonucleotide + H2O <=> Nicotinate D-ribonucleoside + Orthophosphate (R03346, EC 3.1.3.5). Catalysed by 5'/3'-nucleotidase: surE (LVJ83_06010).
Nicotinamide => Nicotinate. Nicotinamide + H2O <=> Nicotinate + Ammonia (R01268, EC 3.5.1.19). Catalysed by nicotinamidase/pyrazinamidase: LVJ83_00315, LVJ83_02975, LVJ83_09870.
Nicotinamide D-ribonucleotide <=> NAD+. ATP + Nicotinamide D-ribonucleotide <=> Diphosphate + NAD+ (R00137, EC 2.7.7.18). Catalysed by nicotinate-nucleotide adenylyltransferase: nadD.
NAD+ => NADP+. ATP + NAD+ <=> ADP + NADP+ (R00104, EC 2.7.1.23). Catalysed by NAD+ kinase: LVJ83_06840.
NAD+ => Nicotinamide. NAD+ + Histone N6-acetyl-L-lysine + H2O <=> Nicotinamide + Histone-L-lysine + O-Acetyl-ADP-ribose + H+ (R10633, EC 2.3.1.286). Catalysed by NAD-dependent protein deacetylase/lipoamidase: LVJ83_05925.
NAD+ => Nicotinamide. NAD+ + Protein N6-acetyl-L-lysine + H2O <=> Nicotinamide + Protein lysine + O-Acetyl-ADP-ribose + H+ (R10634, EC 2.3.1.286). Catalysed by NAD-dependent protein deacetylase/lipoamidase: LVJ83_05925.
NAD+ <=> NADP+. NADPH + NAD+ + H+ <=> NADP+ + NADH + H+ (R13176, EC 7.1.1.1). Catalysed by proton-translocating NAD(P)+ transhydrogenase subunit alpha: LVJ83_06320; proton-translocating NAD(P)+ transhydrogenase subunit beta: pntB (LVJ83_06325).
Nicotinamide D-ribonucleotide => Nicotinate D-ribonucleotide. Nicotinamide D-ribonucleotide + H2O <=> Nicotinate D-ribonucleotide + Ammonia (R02322, EC 3.5.1.42). Catalysed by nicotinamide-nucleotide amidase: LVJ83_00510.
Nicotinamide D-ribonucleotide => Nicotinamide-beta-riboside. Nicotinamide D-ribonucleotide + H2O <=> Nicotinamide-beta-riboside + Orthophosphate (R02323, EC 3.1.3.5). Catalysed by 5'/3'-nucleotidase: surE.
